MapMan bin: Photosynthesis > photophosphorylation > ATP synthase complex > peripheral CF1 subcomplex > subunit epsilon
Species: Glycine max
Database: MapMan bin assignment (PLAZA 5.0)
Identifier: 1.1.9.2.5
Parent bin: Photosynthesis > photophosphorylation > ATP synthase complex > peripheral CF1 subcomplex

Genes assigned to this bin (1):
- Glyma.02G184000
